Pathway: Starch and sucrose metabolism - Mycobacterium malmoense
KEGG pathway mmam00500
Organism: Mycobacterium malmoense (Prokaryotes > Bacteria > Actinomycetota > Mycobacterium)
Genes are placed on KEGG's reference pathway by orthology. The organism may not use every step.
Class: Metabolism > Carbohydrate metabolism

[Glycogen biosynthesis, glucose-1P => glycogen/starch (module M00854, complete in this genome)]
1) D-Glucose 1-phosphate => UDP-glucose. UTP + D-Glucose 1-phosphate <=> Diphosphate + UDP-glucose (R00289, EC 2.7.7.9). Catalysed by UTP--glucose-1-phosphate uridylyltransferase: K3U93_19730.
2) UDP-glucose => Amylose. UDP-glucose + Amylose <=> UDP + Amylose (R00292, EC 2.4.1.11). Catalysed by glycogen synthase: K3U93_07420.
3) From the substrate of step 1: D-Glucose 1-phosphate => ADP-glucose. ATP + D-Glucose 1-phosphate <=> Diphosphate + ADP-glucose (R00948, EC 2.7.7.27). Catalysed by glucose-1-phosphate adenylyltransferase: glgC (K3U93_18125).
4) ADP-glucose => Amylose. Reaction R02421. No gene is listed for this step.
5) Amylose <=> Starch (R02110, EC 2.4.1.18). Catalysed by 1,4-alpha-glucan branching enzyme: glgB (K3U93_17410); 1,4-alpha-glucan branching enzyme: K3U93_07425.

[Trehalose biosynthesis, D-glucose-1P => trehalose (module M00565, partly present)]
1) D-Glucose 1-phosphate => ADP-glucose. Reaction R00948 (glgC), as in step 3 of module M00854.
2) ADP-glucose => Amylose. Reaction R02421. No gene is listed for this step.
3) Amylose => Starch. Reaction R02110 (glgB, K3U93_07425), as in step 5 of module M00854.
4) Starch => Maltodextrin. Starch + n H2O <=> (n+1) Maltodextrin (R11261, EC 3.2.1.68). Catalysed by isoamylase: glgX (K3U93_06600), glgX (K3U93_10930).
5) Maltodextrin <=> 1-alpha-D-[(1->4)-alpha-D-Glucosyl](n-1)-alpha-D-glucopyranoside (R01824, EC 5.4.99.15). Catalysed by (1->4)-alpha-D-glucan 1-alpha-D-glucosylmutase: treY (K3U93_10925).
6) 1-alpha-D-[(1->4)-alpha-D-Glucosyl](n-1)-alpha-D-glucopyranoside => alpha,alpha-Trehalose. 1-alpha-D-[(1->4)-alpha-D-Glucosyl](n-1)-alpha-D-glucopyranoside + H2O <=> alpha,alpha-Trehalose + Maltodextrin (R11256, EC 3.2.1.141). Catalysed by maltooligosyltrehalose trehalohydrolase: treZ (K3U93_10920).

[Glycogen degradation, glycogen => glucose-6P (module M00855, partly present)]
1) Starch => D-Glucose 1-phosphate. Starch + Orthophosphate <=> Amylose + D-Glucose 1-phosphate (R02111, EC 2.4.1.1). Catalysed by glycogen phosphorylase: glgP (K3U93_17400), K3U93_07215; 4-alpha-glucanotransferase: malQ (K3U93_12205).
2) D-Glucose 1-phosphate <=> D-Glucose 6-phosphate (R08639, EC 5.4.2.2). Catalysed by phosphoglucomutase: pgm (K3U93_07135).

[Further reactions]
* D-Glucose => D-Glucose 6-phosphate. ATP + D-Glucose <=> ADP + D-Glucose 6-phosphate (R00299, EC 2.7.1.2). Catalysed by glucokinase: K3U93_04115.
* alpha,alpha-Trehalose => D-Glucose. alpha,alpha-Trehalose + H2O <=> 2 D-Glucose (R00010, EC 3.2.1.28). Catalysed by alpha,alpha-trehalase: otsB (K3U93_06545); alpha,alpha-trehalase: K3U93_15880.
* D-Glucose 6-phosphate <=> D-Fructose 6-phosphate (R00771, EC 5.3.1.9). Catalysed by glucose-6-phosphate isomerase: pgi (K3U93_19905).
* UDP-glucose + D-Glucose 6-phosphate => alpha,alpha'-Trehalose 6-phosphate. UDP-glucose + alpha-D-Glucose 6-phosphate <=> UDP + alpha,alpha'-Trehalose 6-phosphate (R02737, EC 2.4.1.15). Catalysed by trehalose 6-phosphate synthase: K3U93_22265.
* alpha,alpha'-Trehalose 6-phosphate => alpha,alpha-Trehalose. alpha,alpha'-Trehalose 6-phosphate + H2O <=> alpha,alpha-Trehalose + Orthophosphate (R02778, EC 3.1.3.12). Catalysed by trehalose 6-phosphate phosphatase: otsB (K3U93_04980).
* D-Glucose 1-phosphate + ADP-glucose => alpha-Maltose 1-phosphate. ADP-glucose + D-Glucose 1-phosphate <=> ADP + alpha-Maltose 1-phosphate (R11530, EC 2.4.1.342). Catalysed by alpha-maltose-1-phosphate synthase: glgA (K3U93_18130).
* alpha-Maltose 1-phosphate => Amylose. alpha-Maltose 1-phosphate + Amylose(n) <=> Orthophosphate + Amylose(n+2) (R09994, EC 2.4.99.16). Catalysed by starch synthase (maltosyl-transferring): K3U93_17405.
* Cellobiose => D-Glucose. Cellobiose + H2O <=> 2 D-Glucose (R00306, EC 3.2.1.21). Catalysed by beta-glucosidase: K3U93_01785.
* Cellulose => Cellodextrin. Cellulose + H2O <=> Cellulose + Cellodextrin (R11307, EC 3.2.1.4). Catalysed by endoglucanase: K3U93_00335.
* Cellodextrin => Cellobiose + D-Glucose. Cellodextrin + (n-2) H2O <=> (n-2) D-Glucose + Cellobiose (R02887, EC 3.2.1.21). Catalysed by beta-glucosidase: K3U93_01785.
* Cellodextrin <=> Cellobiose (R11308, EC 3.2.1.4). Catalysed by endoglucanase: K3U93_00335.
* Starch <=> Dextrin + Maltose (R02112, EC 3.2.1.1, 3.2.1.133). Catalysed by cyclomaltodextrinase / maltogenic alpha-amylase / neopullulanase: K3U93_12740; maltose alpha-D-glucosyltransferase / alpha-amylase: treS (K3U93_01250).
* Maltose => D-Glucose. Maltose + H2O <=> 2 D-Glucose (R00028, EC 3.2.1.20). Catalysed by alpha-glucosidase: K3U93_16330.
* Maltose <=> alpha,alpha-Trehalose (R01557, EC 5.4.99.16). Catalysed by maltose alpha-D-glucosyltransferase / alpha-amylase: treS.
* Maltose => D-Glucose + Amylose. Amylose + n D-Glucose <=> n Maltose (R05196, EC 2.4.1.25). Catalysed by 4-alpha-glucanotransferase: malQ.
* Maltose => alpha-Maltose 1-phosphate. ATP + Maltose <=> ADP + alpha-Maltose 1-phosphate (R09945, EC 2.7.1.175). Catalysed by maltokinase: K3U93_01255.
* Cyclomaltodextrin => Maltodextrin. Cyclomaltodextrin + H2O <=> Maltodextrin (R03122, EC 3.2.1.54). Catalysed by cyclomaltodextrinase / maltogenic alpha-amylase / neopullulanase: K3U93_12740.
* Maltodextrin => Maltose. Maltodextrin + H2O <=> Maltose (R11262, EC 3.2.1.1, 3.2.1.133). Catalysed by cyclomaltodextrinase / maltogenic alpha-amylase / neopullulanase: K3U93_12740; maltose alpha-D-glucosyltransferase / alpha-amylase: treS.
* Sucrose => D-Glucose + D-Fructose. Sucrose + H2O <=> D-Fructose + D-Glucose (R00801, EC 3.2.1.20). Catalysed by alpha-glucosidase: K3U93_16330.
* D-Fructose => D-Fructose 6-phosphate. ATP + D-Fructose <=> ADP + D-Fructose 6-phosphate (R00760, EC 2.7.1.4). Catalysed by fructokinase: K3U93_19965.
* beta-D-Glucoside => D-Glucose. beta-D-Glucoside + H2O <=> D-Glucose + ROH (R03527, EC 3.2.1.21). Catalysed by beta-glucosidase: K3U93_01785.

[Modules complete in this genome]
* Glycogen biosynthesis, glucose-1P => glycogen/starch (M00854)
